Organism: Marchantia polymorpha
Source: MapMan bin assignment (PLAZA 5.0)

Subunit XPD (1):
Mapoly0059s0089

Subunit SSL1 (1):
Mapoly0005s0033

Subunit SSL2/XPB (1):
Mapoly0037s0100

Subunit TFB1 (2):
Mapoly0063s0044, Mapoly0009s0093

Subunit TFB2 (1):
Mapoly0047s0044

Subunit TFB4 (1):
Mapoly0044s0012

Subunit TFB5 (1):
Mapoly0088s0021

MapMan bin: DNA damage response > nucleotide excision repair (NER) > multi-functional TFIIh complex > core module
Identifier: 14.6.3.2
Parent bin: DNA damage response > nucleotide excision repair (NER) > multi-functional TFIIh complex
Child terms with annotated genes: DNA damage response > nucleotide excision repair (NER) > multi-functional TFIIh complex > core module > subunit XPD (1); DNA damage response > nucleotide excision repair (NER) > multi-functional TFIIh complex > core module > subunit SSL1 (1); DNA damage response > nucleotide excision repair (NER) > multi-functional TFIIh complex > core module > subunit SSL2/XPB (1); DNA damage response > nucleotide excision repair (NER) > multi-functional TFIIh complex > core module > subunit TFB1 (2); DNA damage response > nucleotide excision repair (NER) > multi-functional TFIIh complex > core module > subunit TFB2 (1); DNA damage response > nucleotide excision repair (NER) > multi-functional TFIIh complex > core module > subunit TFB4 (1); DNA damage response > nucleotide excision repair (NER) > multi-functional TFIIh complex > core module > subunit TFB5 (1)
